MapMan bin: Cell cycle organisation > mitosis and meiosis > meiotic recombination > meiotic crossover > class I interference-sensitive crossover pathway > accessory protein (HEI10/ZIP3)
Species: Carica papaya
Database: MapMan bin assignment (PLAZA 5.0)
Identifier: 13.3.5.5.1.8
Parent bin: Cell cycle organisation > mitosis and meiosis > meiotic recombination > meiotic crossover > class I interference-sensitive crossover pathway

Genes assigned to this bin (1):
- Cpa.g.sc77.62
